A KEGG organism pathway
Organism: Cervus canadensis (wapiti) (Eukaryotes > Animals > Mammals > Artiodactyla)
Genes are placed on KEGG's reference pathway by orthology. The organism may not use every step.

Interactions and regulation (reference wiring, genes placed by orthology)
* Key: -> activation, -| inhibition, => induced expression, =| repressed expression, --- binding, -+- dissociation, ..> indirect effect, -/- lost interaction, ... state change.
* DCHS1/DCHS2 -> the complex of WWC1 + NF2 + FRMD1/FRMD6 (indirect effect)
* RASSF1 -> STK3
* STK3 -> LATS2/LATS1; MOB1A/MOB1B (phosphorylation)
* LATS2/LATS1 -| YAP1/WWTR1 (phosphorylation)
* RASSF6 -| STK3
* FAT4 -> the complex of WWC1 + NF2 + FRMD1/FRMD6 (indirect effect)
* 122423369 [CSNK1E] -> the complex of WWC1 + NF2 + FRMD1/FRMD6 (indirect effect)
* WWC1 -> the complex of SAV1 + STK3 (indirect effect)
* RASSF2/RASSF4 -| STK3
* LATS2/LATS1 -| YAP1 (phosphorylation)
* WTIP/LIMD1/AJUBA -| SAV1; LATS2/LATS1
* YAP1/WWTR1 --- TEAD2 group (TEAD2, TEAD3, TEAD1, TEAD4, 122420638 [TEAD])
* DCHS1/DCHS2 -> the complex of WWC1 + NF2 (indirect effect)
* FAT4 -> the complex of WWC1 + NF2 (indirect effect)
* 122423369 [CSNK1E] -> the complex of WWC1 + NF2 (indirect effect)
* WWC1 -> the complex of SAV1 + STK3 (indirect effect)
* YAP1 --- TEAD2 group
* LATS2/LATS1 -| YAP1
* PAK1 -> TEAD2 group (indirect effect)

Genes
* DCHS1 (122449494): protocadherin-16 [K16507]
* DCHS2 (122451342): protocadherin-23 [K16507]
* FAT4 (122452967): protocadherin Fat 4 [K16669]
* 122423369: casein kinase I isoform X1 [K08960; EC 2.7.11.1]
* NF2 (122421213): merlin isoform X1 [K16684]
* WWC1 (122439584): protein KIBRA [K16685]
* FRMD1 (122434046): FERM domain-containing protein 1 isoform X1 [K16821]
* FRMD6 (122443480): FERM domain-containing protein 6 isoform X1 [K16822]
* RASSF1 (122425098): ras association domain-containing protein 1 isoform X1 [K09850]
* RASSF6 (122428440): ras association domain-containing protein 6 isoform X1 [K09854]
* STK3 (122451521): serine/threonine-protein kinase 3 [K04412]
* SAV1 (122443471): protein salvador homolog 1 [K16686]
* LATS2 (122447168): serine/threonine-protein kinase LATS2 [K08791; EC 2.7.11.1]
* LATS1 (122434007): serine/threonine-protein kinase LATS1 isoform X1 [K08791; EC 2.7.11.1]
* MOB1A (122441494): MOB kinase activator 1A [K06685]
* MOB1B (122428471): MOB kinase activator 1B [K06685]
* WTIP (122420122): Wilms tumor protein 1-interacting protein isoform X1 [K16682]
* LIMD1 (122424349): LIM domain-containing protein 1 [K16682]
* AJUBA (122443212): LIM domain-containing protein ajuba isoform X1 [K16682]
* YAP1 (122450361): transcriptional coactivator YAP1 isoform X1 [K16687]
* WWTR1 (122445061): WW domain-containing transcription regulator protein 1 [K16820]
* TEAD2 (122420780): transcriptional enhancer factor TEF-4 isoform X1 [K09448]
* TEAD3 (122429201): transcriptional enhancer factor TEF-5 isoform X1 [K09448]
* TEAD1 (122449576): transcriptional enhancer factor TEF-1 isoform X1 [K09448]
* TEAD4 (122423370): transcriptional enhancer factor TEF-3 isoform X1 [K09448]
* 122420638: transcriptional enhancer factor TEF-4-like [K09448]
* RASSF2 (122448473): ras association domain-containing protein 2 isoform X1 [K09851]
* RASSF4 (122446296): ras association domain-containing protein 4 isoform X1 [K09851]
* PAK1 (122430687): serine/threonine-protein kinase PAK 1 isoform X1 [K04409; EC 2.7.11.1]

Name of this pathway: Hippo signaling pathway - multiple species - Cervus canadensis (wapiti)
KEGG pathway ccad04392
Class: Environmental Information Processing > Signal transduction

Hippo signaling pathways control diverse aspects of cell proliferation, survival, and morphogenesis in eukaryotes. The core organization of these networks is conserved over a billion years of evolution, with related forms described in animals and fungi. In Drosophila and mammals, Hippo/MST co-operate with Mats/Mob1 and Salvador/WW45 to activate Warts/LATS, which negatively regulates Yorkie/YAP. Yorkie/YAP interact with Scalloped/TEAD to promote gene transcriptions and control organ size through the balance between cell proliferation and apoptosis. In C. elegans, WTS-1 YAP-1 EGL-44 axis is conserved and regulates thermotolerance and healthy lifespan. In S. cerevisiae, the LATS-related Dbf2 or Dbf20 kinase in complex with Mob1 controls mitotic exit and cytokinesis, and the Hippo/MST family of kinases, STE-20, modulates Tec1, the putative yeast TEAD ortholog.
